Peptidyl-diphthamide biosynthesis in Sphaceloma murrayae

Class: Protein modification. Proteins placed by automatic annotation (unreviewed entries).

Member: 2-(3-amino-3-carboxypropyl)histidine synthase (EC 2.5.1.108). Genes: CAC42_4684 (A0A2K1QP88)
  L-histidyl-[translation elongation factor 2] + S-adenosyl-L-methionine = 2-[(3S)-amino-3-carboxypropyl]-L-histidyl-[translation elongation factor 2] + S-methyl-5'-thioadenosine + H(+) [RHEA:36783]
Member: diphthine methyl ester synthase (EC 2.1.1.314). Genes: CAC42_8060 (A0A2K1QR08)
  2-[(3S)-amino-3-carboxypropyl]-L-histidyl-[translation elongation factor 2] + 4 S-adenosyl-L-methionine = diphthine methyl ester-[translation elongation factor 2] + 4 S-adenosyl-L-homocysteine + 3 H(+) [RHEA:42652]
Member. Genes: CAC42_4121 (A0A2K1QLC6)
  [3Fe-4S](1+)-[protein] + Fe(2+)-[Dph3] = [3Fe-4S](0)-[protein] + Fe(3+)-[Dph3] [RHEA:71235]
  2 [3Fe-4S](0)-[protein] + 2 Fe(2+)-[Dph3] + NADH = 2 [4Fe-4S](1+)-[protein] + 2 [Dph3] + NAD(+) + H(+) [RHEA:71239]
Other members. Genes: CAC42_3148 (A0A2K1QSB1), CAC42_1570 (A0A2K1R352)
